Amino sugar and nucleotide sugar metabolism - Candidatus Sneabacter namystus
KEGG pathway snay00520
Organism: Candidatus Sneabacter namystus (Prokaryotes > Bacteria > Alphaproteobacteria > Sneabacter)
Derived from the reference map by orthology, which does not show that the pathway is active here.
Only part of this genome's gene assignments is listed here.
Class: Metabolism > Glycan biosynthesis and metabolism

## Reactions
  UDP-N-acetyl-alpha-D-glucosamine => UDP-N-acetyl-3-(1-carboxyvinyl)-D-glucosamine. Phosphoenolpyruvate + UDP-N-acetyl-alpha-D-glucosamine <=> UDP-N-acetyl-3-(1-carboxyvinyl)-D-glucosamine + Orthophosphate (R00660, EC 2.5.1.7). Catalysed by UDP-N-acetylglucosamine 1-carboxyvinyltransferase: murA (FZC37_01185).
  UDP-N-acetyl-3-(1-carboxyvinyl)-D-glucosamine => UDP-N-acetylmuramate. UDP-N-acetylmuramate + NAD+ <=> UDP-N-acetyl-3-(1-carboxyvinyl)-D-glucosamine + NADH + H+ (R03191, EC 1.3.1.98). Catalysed by UDP-N-acetylmuramate dehydrogenase: murB (FZC37_02130).
  UDP-N-acetyl-3-(1-carboxyvinyl)-D-glucosamine => UDP-N-acetylmuramate. UDP-N-acetylmuramate + NADP+ <=> UDP-N-acetyl-3-(1-carboxyvinyl)-D-glucosamine + NADPH + H+ (R03192, EC 1.3.1.98). Catalysed by UDP-N-acetylmuramate dehydrogenase: murB.
